A KEGG organism pathway
Organism: Agelaius tricolor (tricolored blackbird) (Eukaryotes > Animals > Birds > Passeriformes)
Genes are placed on KEGG's reference pathway by orthology. The organism may not use every step.
Only part of this genome's gene assignments is listed here.

## Interactions and regulation (reference wiring, genes placed by orthology)
* Key: -> activation, -| inhibition, => induced expression, =| repressed expression, --- binding, -+- dissociation, ..> indirect effect, -/- lost interaction, ... state change.
* Progesterone -> PGR
* PGR -> PIK3CB group (PIK3CB, PIK3CA, PIK3CD, PIK3R1, PIK3R3, PIK3R2); MAPK10 group (MAPK10, MAPK8, MAPK9, MAPK11, MAPK12, MAPK13, MAPK14)
* GNAI1/GNAI2/GNAI3 -| ADCY1 group (ADCY1, ADCY2, ADCY3, ADCY5, ADCY6, ADCY7, ADCY8, ADCY9)
* ADCY1 group is linked to PRKACB via 3',5'-Cyclic AMP
* AURKA -> CPEB3 group (CPEB3, CPEB1, CPEB4, CPEB2) (phosphorylation)
* HSP90AA1/HSP90AB1 -> MOS
* MOS -> MAP2K1 (phosphorylation)
* MAP2K1 -> MAPK1 (phosphorylation)
* MAPK1 -> RPS6KA3 group (RPS6KA3, RPS6KA2, RPS6KA6, RPS6KA1) (phosphorylation)
* RPS6KA3 group -> BUB1 (phosphorylation)
* BUB1 ..> MAD1L1/MAD2L1/MAD2L2
* MAD1L1/MAD2L1/MAD2L2 -| FZR1
* FZR1 ..> ANAPC1 group (ANAPC1, ANAPC2, CDC27, ANAPC4, ANAPC5, CDC16, ANAPC7, CDC23, ANAPC10, ANAPC11, CDC26, ANAPC13, ANAPC15, ANAPC16)
* PLK1 -> CDC25A/139604578 [CDC25B] (phosphorylation)
* CDC25A/139604578 [CDC25B] -> CDK1 (dephosphorylation)
* INS -> IGF1R
* IGF1R ..> PIK3CB group; KRAS
* PIK3CB group is linked to AKT2/AKT1/AKT3 via Phosphatidylinositol-3,4,5-trisphosphate/1-Phosphatidyl-1D-myo-inositol 3,4-bisphosphate
* AKT2/AKT1/AKT3 -> PDE3B (phosphorylation)
* KRAS -> BRAF/RAF1
* IGF1 -> IGF1R

## Genes
* PIK3CB (139594757): phosphatidylinositol 4,5-bisphosphate 3-kinase catalytic subunit beta isoform [K00922; EC 2.7.1.153]
* PIK3CA (139595092): phosphatidylinositol 4,5-bisphosphate 3-kinase catalytic subunit alpha isoform isoform X1 [K00922; EC 2.7.1.153]
* PIK3CD (139600808): phosphatidylinositol 4,5-bisphosphate 3-kinase catalytic subunit delta isoform isoform X1 [K00922; EC 2.7.1.153]
* CDK1 (139595460): cyclin-dependent kinase 1 [K02087; EC 2.7.11.22, 2.7.11.23]
* BUB1 (139602518): checkpoint serine/threonine-protein kinase [K02178; EC 2.7.11.1]
* CDK2 (139586819): cyclin-dependent kinase 2 isoform X1 [K02206; EC 2.7.11.22]
* MAD2L1 (139602484): mitotic spindle assembly checkpoint protein MAD2 [K02537]
* CPEB3 (139595634): cytoplasmic polyadenylation element-binding protein [K02602]
* CPEB1 (139597030): cytoplasmic polyadenylation element-binding protein [K02602]
* CPEB4 (139597833): cytoplasmic polyadenylation element-binding protein [K02602]
* CPEB2 (139599815): cytoplasmic polyadenylation element-binding protein [K02602]
* PIK3R1 (139589155): phosphatidylinositol 3-kinase regulatory subunit alpha isoform X1 [K02649]
* PIK3R3 (139594476): phosphatidylinositol 3-kinase regulatory subunit gamma isoform X1 [K02649]
* PIK3R2 (139602098): phosphatidylinositol 3-kinase regulatory subunit beta [K02649]
* ANAPC1 (139602744): anaphase-promoting complex subunit 1 [K03348]
* ANAPC2 (139603175): anaphase-promoting complex subunit 2 [K03349]
* CDC27 (139601796): anaphase-promoting complex subunit 3 [K03350]
* ANAPC4 (139592542): anaphase-promoting complex subunit 4 [K03351]
* ANAPC5 (139598547): anaphase-promoting complex subunit 5 [K03352]
* CDC16 (139591728): anaphase-promoting complex subunit 6 [K03353]
* ANAPC7 (139598534): anaphase-promoting complex subunit 7 [K03354]
* CDC23 (139597892): anaphase-promoting complex subunit 8 [K03355]
* ANAPC10 (139592103): anaphase-promoting complex subunit 10 [K03357]
* ANAPC11 (139601966): anaphase-promoting complex subunit 11 [K03358]
* CDC26 (139603134): anaphase-promoting complex subunit 12 [K03359]
* FZR1 (139602083): cell division cycle 20-like protein 1, cofactor of APC complex [K03364]
* HSP90AA1 (139589763): heat shock protein HSP 90-alpha [K04079]
* HSP90AB1 (139590747): heat shock protein HSP 90-beta [K04079]
* PRKACB (139594385): protein kinase A [K04345; EC 2.7.11.11]
* BRAF (139587840): serine/threonine-protein kinase B-raf [K04365; EC 2.7.11.1]
* RAF1 (139596063): RAF proto-oncogene serine/threonine-protein kinase isoform X1 [K04366; EC 2.7.11.1]
* MOS (139586362): proto-oncogene serine/threonine-protein kinase mos [K04367; EC 2.7.11.1]
* MAP2K1 (139596713): dual specificity mitogen-activated protein kinase kinase 1 [K04368; EC 2.7.12.2]
* MAPK1 (139598700): mitogen-activated protein kinase 1 [K04371; EC 2.7.11.24]
* RPS6KA3 (139591625): ribosomal protein S6 kinase alpha-1/2/3/6 [K04373; EC 2.7.11.1]
* RPS6KA2 (139591753): ribosomal protein S6 kinase alpha-1/2/3/6 [K04373; EC 2.7.11.1]
* RPS6KA6 (139597164): ribosomal protein S6 kinase alpha-1/2/3/6 [K04373; EC 2.7.11.1]
* RPS6KA1 (139602903): ribosomal protein S6 kinase alpha-1/2/3/6 [K04373; EC 2.7.11.1]
* MAPK10 (139592107): mitogen-activated protein kinase 10 isoform X1 [K04440; EC 2.7.11.24]
* MAPK8 (139595591): mitogen-activated protein kinase 8 isoform X1 [K04440; EC 2.7.11.24]
* MAPK9 (139597702): mitogen-activated protein kinase 9 isoform X1 [K04440; EC 2.7.11.24]
* MAPK11 (139588431): mitogen-activated protein kinase 11 [K04441; EC 2.7.11.24]
* MAPK12 (139588433): mitogen-activated protein kinase 12 isoform X1 [K04441; EC 2.7.11.24]
* MAPK13 (139601429): mitogen-activated protein kinase 13 [K04441; EC 2.7.11.24]
* MAPK14 (139601430): mitogen-activated protein kinase 14 isoform X1 [K04441; EC 2.7.11.24]
* AKT2 (139585797): RAC-beta serine/threonine-protein kinase [K04456; EC 2.7.11.1]
* AKT1 (139589718): RAC-alpha serine/threonine-protein kinase isoform X1 [K04456; EC 2.7.11.1]
* AKT3 (139590967): RAC-gamma serine/threonine-protein kinase [K04456; EC 2.7.11.1]
* INS (139590705): insulin [K04526]
* GNAI1 (139588521): guanine nucleotide-binding protein G(i) subunit alpha [K04630]
* GNAI2 (139595949): guanine nucleotide-binding protein G(i) subunit alpha [K04630]
* GNAI3 (139601341): guanine nucleotide-binding protein G(i) subunit alpha [K04630]
* IGF1R (139596755): insulin-like growth factor 1 receptor [K05087; EC 2.7.10.1]
* IGF1 (139587791): insulin-like growth factor 1 isoform X1 [K05459]
* 139604578: M-phase inducer phosphatase 2 [K05866; EC 3.1.3.48]
* CCNA1 (139600253): cyclin-A [K06627]
* 139602512: cyclin-A [K06627]
* CCNA2 (139602564): cyclin-A [K06627]
* 139604494: cyclin-A [K06627]
* PLK1 (139598348): polo-like kinase 1 [K06631; EC 2.7.11.21]
* CDC25A (139605053): M-phase inducer phosphatase 1 [K06645; EC 3.1.3.48]
* MAD1L1 (139598060): mitotic spindle assembly checkpoint protein MAD1 [K06679]
* KRAS (139587874): GTPase KRas [K07827]
* ADCY1 (139591315): adenylate cyclase 1 [K08041; EC 4.6.1.1]
* ADCY2 (139603710): adenylate cyclase 2 [K08042; EC 4.6.1.1]
* ADCY3 (139586705): adenylate cyclase 3 [K08043; EC 4.6.1.1]
* ADCY5 (139593854): adenylate cyclase 5 [K08045; EC 4.6.1.1]
* ADCY6 (139604791): adenylate cyclase 6 [K08046; EC 4.6.1.1]
* ADCY7 (139596263): adenylate cyclase 7 [K08047; EC 4.6.1.1]
* ADCY8 (139587460): adenylate cyclase 8 [K08048; EC 4.6.1.1]
* ADCY9 (139598263): adenylate cyclase 9 [K08049; EC 4.6.1.1]
* PGR (139593354): progesterone receptor [K08556]
* STK10 (139597848): serine/threonine kinase 10 [K08837; EC 2.7.11.1]
* AURKA (139599592): aurora kinase A [K11481; EC 2.7.11.1]
* ANAPC13 (139594833): anaphase-promoting complex subunit 13 [K12456]
* PDE3B (139590355): cGMP-inhibited 3',5'-cyclic phosphodiesterase B [K13296; EC 3.1.4.17]
* MAD2L2 (139600822): mitotic spindle assembly checkpoint protein MAD2B [K13728]
* CCNB2 (139596917): G2/mitotic-specific cyclin-B2 [K21770]
* CCNB3 (139597474): G2/mitotic-specific cyclin-B3 [K21771]
* ANAPC15 (139593025): anaphase-promoting complex subunit 15 [K25228]
* ANAPC16 (139595384): anaphase-promoting complex subunit 16 [K25229]

Name of this pathway: Progesterone-mediated oocyte maturation - Agelaius tricolor (tricolored blackbird)
KEGG pathway atrc04914
Class: Organismal Systems > Endocrine system

Xenopus oocytes are naturally arrested at G2 of meiosis I. Exposure to either insulin/IGF-1 or the steroid hormone progesterone breaks this arrest and induces resumption of the two meiotic division cycles and maturation of the oocyte into a mature, fertilizable egg. This process is termed oocyte maturation. The transition is accompanied by an increase in maturation promoting factor (MPF or Cdc2/cyclin B) which precedes germinal vesicle breakdown (GVBD). Most reports point towards the Mos-MEK1-ERK2 pathway [where ERK is an extracellular signal-related protein kinase, MEK is a MAPK/ERK kinase and Mos is a p42(MAPK) activator] and the polo-like kinase/CDC25 pathway as responsible for the activation of MPF in meiosis, most likely triggered by a decrease in cAMP.
